Isopentenyl diphosphate biosynthesis via DXP pathway in Tistrella mobilis KA081020-065

Class: Isoprenoid biosynthesis. Proteins placed by automatic annotation (unreviewed entries).

Sub-pathway: isopentenyl diphosphate from 1-deoxy-D-xylulose 5-phosphate
Step 1 of 6: 1-deoxy-D-xylulose-5-phosphate reductoisomerase (EC 1.1.1.267). Genes: dxr (TMO_1776, I3TLH7)
  2-C-methyl-D-erythritol 4-phosphate + NADP(+) = 1-deoxy-D-xylulose 5-phosphate + NADPH + H(+) [RHEA:13717]
Step 3 of 6: 4-(cytidine 5'-diphospho)-2-C-methyl-D-erythritol kinase (EC 2.7.1.148). Genes: ispE (TMO_c0178, I3TVK0)
  4-CDP-2-C-methyl-D-erythritol + ATP = 4-CDP-2-C-methyl-D-erythritol 2-phosphate + ADP + H(+) [RHEA:18437]
Step 4 of 6: 2-C-methyl-D-erythritol 2,4-cyclodiphosphate synthase (EC 4.6.1.12); 2-C-methyl-D-erythritol 4-phosphate cytidylyltransferase (EC 2.7.7.60). Genes: ispDF (TMO_1707, I3TLA8)
  4-CDP-2-C-methyl-D-erythritol 2-phosphate = 2-C-methyl-D-erythritol 2,4-cyclic diphosphate + CMP [RHEA:23864]
  2-C-methyl-D-erythritol 4-phosphate + CTP + H(+) = 4-CDP-2-C-methyl-D-erythritol + diphosphate [RHEA:13429]
Step 5 of 6: (E)-4-hydroxy-3-methylbut-2-enyl-diphosphate synthase (flavodoxin) (EC 1.17.7.3). Genes: ispG (TMO_0378, I3THH9)
  (2E)-4-hydroxy-3-methylbut-2-enyl diphosphate + oxidized [flavodoxin] + H2O + 2 H(+) = 2-C-methyl-D-erythritol 2,4-cyclic diphosphate + reduced [flavodoxin] [RHEA:43604]
Step 6 of 6: 4-hydroxy-3-methylbut-2-enyl diphosphate reductase (EC 1.17.7.4). Genes: ispH (TMO_2793, I3TPE3)
  isopentenyl diphosphate + 2 oxidized [2Fe-2S]-[ferredoxin] + H2O = (2E)-4-hydroxy-3-methylbut-2-enyl diphosphate + 2 reduced [2Fe-2S]-[ferredoxin] + 2 H(+) [RHEA:24488]
  dimethylallyl diphosphate + 2 oxidized [2Fe-2S]-[ferredoxin] + H2O = (2E)-4-hydroxy-3-methylbut-2-enyl diphosphate + 2 reduced [2Fe-2S]-[ferredoxin] + 2 H(+) [RHEA:24825]
